Organism: Miscanthus sinensis
Source: MapMan bin assignment (PLAZA 5.0)

Genes assigned to this bin (6):
Misin12G140700, MisinT408100, Misin16G155700, Misin11G133700, Misin07G153700, Misin17G166400

MapMan bin: Nucleotide metabolism > pyrimidines > salvage pathway > uracil phosphoribosyltransferase (UPP)
Identifier: 6.2.2.2
Parent bin: Nucleotide metabolism > pyrimidines > salvage pathway
